Heparan sulfate biosynthesis in Leptidea sinapis

Class: Glycan metabolism. Proteins placed by automatic annotation (unreviewed entries).

Member: protein xylosyltransferase (EC 2.4.2.26). Genes: LSINAPIS_LOCUS505 (A0A5E4PNL6)
  L-seryl-[protein] + UDP-alpha-D-xylose = 3-O-(beta-D-xylosyl)-L-seryl-[protein] + UDP + H(+) [RHEA:50192]
Other members. Genes: LSINAPIS_LOCUS5689 (A0A5E4Q8N4)
